# Coenzyme metabolism > prenylquinone biosynthesis > accessory protein activities

Organism: Chara braunii
Source: MapMan bin assignment (PLAZA 5.0)

Coenzyme metabolism > prenylquinone biosynthesis > accessory protein activities > accessory protein (COQ4) (1):
CBR_g38753

Coenzyme metabolism > prenylquinone biosynthesis > accessory protein activities > ABC1-type kinase (COQ8) (1):
CBR_g37217

Coenzyme metabolism > prenylquinone biosynthesis > accessory protein activities > accessory protein (COQ9) (1):
CBR_g19881

Identifier: 7.8.5
Parent bin: Coenzyme metabolism > prenylquinone biosynthesis
Child terms with annotated genes: Coenzyme metabolism > prenylquinone biosynthesis > accessory protein activities > accessory protein (COQ4) (1); Coenzyme metabolism > prenylquinone biosynthesis > accessory protein activities > ABC1-type kinase (COQ8) (1); Coenzyme metabolism > prenylquinone biosynthesis > accessory protein activities > accessory protein (COQ9) (1)
